Organism: Alternaria arborescens. Proteins placed by automatic annotation (unreviewed entries).

Sub-pathway: 5-aminolevulinate from glycine
Step 1 of 1: 5-aminolevulinate synthase (EC 2.3.1.37). Genes: AA0113_g8141 (A0A4Q4RJV9)
  succinyl-CoA + glycine + H(+) = 5-aminolevulinate + CO2 + CoA [RHEA:12921]

Sub-pathway: coproporphyrinogen-III from 5-aminolevulinate
Step 1 of 4: porphobilinogen synthase (EC 4.2.1.24). Genes: AA0113_g10304 (A0A4Q4QQA1)
  2 5-aminolevulinate = porphobilinogen + 2 H2O + H(+) [RHEA:24064]
Step 2 of 4: hydroxymethylbilane synthase (EC 2.5.1.61). Genes: AA0113_g6631 (A0A4Q4RWJ7)
  4 porphobilinogen + H2O = hydroxymethylbilane + 4 NH4(+) [RHEA:13185]
Step 4 of 4: uroporphyrinogen decarboxylase (EC 4.1.1.37). Genes: AA0113_g6723 (A0A4Q4RWL5)
  uroporphyrinogen III + 4 H(+) = coproporphyrinogen III + 4 CO2 [RHEA:19865]
  uroporphyrinogen I + 4 H(+) = coproporphyrinogen I + 4 CO2 [RHEA:31239]

Sub-pathway: protoporphyrin-IX from protoporphyrinogen-IX
Step 1 of 1: protoporphyrinogen oxidase (EC 1.3.3.4). Genes: AA0113_g7582 (A0A4Q4RRN7)
  protoporphyrinogen IX + 3 O2 = protoporphyrin IX + 3 H2O2 [RHEA:25576]

Not placed at a step:
Other members. Genes: AA0113_g8798 (A0A4Q4RFT6), AA0113_g6513 (A0A4Q4RX56)

Pathway: protoporphyrin-IX biosynthesis (porphyrin-containing compound metabolism) in Alternaria arborescens.
